Pentose phosphate pathway - Pseudomonas cimarronensis MAC6
KEGG pathway pcim00030
Organism: Pseudomonas cimarronensis MAC6 (Prokaryotes > Bacteria > other Gammaproteobacteria > Pseudomonadales)
Derived from the reference map by orthology, which does not show that the pathway is active here.
Only part of this genome's gene assignments is listed here.
Class: Metabolism > Carbohydrate metabolism

[Reactions]
D-Ribulose 5-phosphate <=> D-Ribose 5-phosphate. D-Ribose 5-phosphate <=> D-Ribulose 5-phosphate (R01056, EC 5.3.1.6). Catalysed by ribose 5-phosphate isomerase A: rpiA (ACOCLD_04345).

[Modules complete in this genome]
Pentose phosphate pathway, non-oxidative phase, fructose-6P => ribose-5P (M00007)
